XRCC5: predicted functional interactions
Reactome functional interaction network. Organism: Homo sapiens.

- XRCC5 has a predicted functional interaction (classifier score) with APEX1 (0.91), ATR (0.92), BLM (0.89), C1QBP (0.90), CDK2 (0.93), CHAF1A (0.93), CHD4 (0.90), CLN5 (0.95), CSNK2A1 (0.92), DDB1 (0.94), DDX17 (0.88), DEAF1 (0.89), DHX9 (0.94), DOT1L (0.89), GTF2H3 (0.89), HDAC2 (0.94), HDAC5 (0.89), HDAC6 (0.89), HMBOX1 (0.91), HMGA2 (0.91), HNRNPL (0.92), HSF1 (0.89), HSPA8 (0.90), HUWE1 (0.91), ILF3 (0.90), LIG3 (0.91), MACROD1 (0.89), MACROH2A1 (0.94), MATR3 (0.88), MCM7 (0.89), MSH2 (0.94), MSH6 (0.89), NFATC2 (0.89), NPM1 (0.91), NUCKS1 (0.91), NUP133 (0.89), PARP1 (0.98), PCNA (0.92), PHB1 (0.90), POLA1 (0.95), RAD23A (0.89), RBM14 (0.88), RFC1 (0.98), RFC2 (0.91), RFC3 (0.91), RFC4 (0.97), RPA1 (0.97), RPA2 (0.96), RPA3 (0.89), RUVBL2 (0.91), SMARCA5 (0.95), SMC5 (0.89), SRPK2 (0.89), SSRP1 (0.96), SUPT16H (0.97), TERF1 (0.92), TERF2 (0.92), TOP1 (0.89), TOP2A (0.94), TRIM28 (0.92), UBE2I (0.89), USP14 (0.88), VCP (0.97), VRK1 (0.89), WDR76 (0.93), XPC (0.90), XPO1 (0.88), YWHAB (0.93).